Gut microbiome atlas model msp_1501: Glycine, serine and threonine metabolism
Organism: unclassified Lachnospiraceae (metagenomic species pangenome msp_1501)
14 reactions.
The model file names no subsystems; reactions are grouped by the subsystem or pathway that their identifiers have in BiGG, VMH, KEGG or MetaCyc, so a group may be only a fragment of its pathway.

1. ATP:L-aspartate 4-phosphotransferase, EC 2.7.2.4
   ATP + L-Aspartate + H+ <-> ADP + 4-Phospho-L-aspartate  (cytosol)

2. L-Aspartate-4-semialdehyde:NADP+ oxidoreductase (phosphorylating), EC 1.2.1.11
   NADP + Phosphate + L-Aspartate4-semialdehyde <-> NADPH + 4-Phospho-L-aspartate  (cytosol)

3. Sarcosine:oxygen oxidoreductase (demethylating), EC 1.5.3.1
   H2O + O2 + Sarcosine -> H2O2 + Glycine + Formaldehyde  (cytosol)

4. Glycine:2-oxoglutarate aminotransferase, EC 2.6.1.4
   2-Oxoglutarate + Glycine <-> L-Glutamate + Glyoxalate  (cytosol)

5. 3-Phosphoserine:2-oxoglutarate aminotransferase, EC 2.6.1.52
   2-Oxoglutarate + phosphoserine <-> L-Glutamate + 3-Phosphonooxypyruvate  (cytosol)

6. 3-Phospho-D-glycerate:NAD+ 2-oxidoreductase, EC 1.1.1.95
   NADH + H+ + 3-Phosphonooxypyruvate -> NAD + 3-Phosphoglycerate  (cytosol)

7. L-Threonine acetaldehyde-lyase, EC 4.1.2.5
   Glycine + Acetaldehyde -> L-Threonine  (cytosol)

8. L-threonine ammonia-lyase, EC 4.3.1.19
   L-Threonine -> NH3 + 2-Oxobutyrate  (cytosol)

9. L-Cystathionine Lysteine-lyase (deaminating), EC 4.4.1.1
   H2O + Cystathionine <-> NH3 + L-Cysteine + 2-Oxobutyrate  (cytosol)

10. 5,10-Methylenetetrahydrofolate:glycine hydroxymethyltransferase, EC 2.1.2.1
   H2O + Glycine + 5-10-Methylenetetrahydrofolate <-> L-Serine + Tetrahydrofolate  (cytosol)

11. L-serine ammonia-lyase, EC 4.2.1.13, 4.3.1.15, 4.3.1.17, 4.3.1.19
   L-Serine -> NH3 + Pyruvate  (cytosol)

12. CDPdiacylglycerol:L-serine 3-O-phosphatidyltransferase, EC 2.7.8.8
   L-Serine + CDP-diacylglycerol -> CMP + H+ + ps_BS  (cytosol)

13. O-Phospho-L-homoserine phospho-lyase (adding water), EC 4.2.3.1, 4.2.99.2
   H2O + O-Phospho-L-homoserine -> Phosphate + H+ + L-Threonine  (cytosol)

14. L-Allothreonine acetaldehyde-lyase, EC 4.1.2.5
   L-Allothreonine -> Glycine + Acetaldehyde  (cytosol)